A KEGG organism pathway
Organism: Anoxybacter fermentans (Prokaryotes > Bacteria > Clostridia > Anoxybacter)
The steps and any description are KEGG's general ones. This genome's genes are matched to them by orthology.
Only part of this genome's gene assignments is listed here.

Interactions and regulation (reference wiring, genes placed by orthology)
  Key: -> activation, -| inhibition, => induced expression, =| repressed expression, --- binding, -+- dissociation, ..> indirect effect, -/- lost interaction, ... state change.
  BBF96_04410 [acrA] --- BBF96_04415 [acrB]
  the complex of BBF96_04410 [acrA] + BBF96_04415 [acrB] --- BBF96_04405 [tolC]

Genes
  BBF96_04410: hypothetical protein [K03585]
  BBF96_07385: serine protease [K04771; EC 3.4.21.107]
  BBF96_12905: hypothetical protein [K04771; EC 3.4.21.107]
  BBF96_04405: hypothetical protein [K12340]
  BBF96_04415: multidrug ABC transporter [K18138]
  BBF96_10580: hypothetical protein [K19236]

The pathway described above: Cationic antimicrobial peptide (CAMP) resistance - Anoxybacter fermentans
KEGG pathway aft01503
Class: Human Diseases > Drug resistance: antimicrobial
